Biosynthesis of enediyne antibiotics - Mitsuaria sp. 7
KEGG pathway miu01059
Organism: Mitsuaria sp. 7 (Prokaryotes > Bacteria > Betaproteobacteria > Roseateles)
Projected from a reference pathway through KEGG orthologs, so not all of it need apply to this organism.
Class: Metabolism > Metabolism of terpenoids and polyketides

[Genes]
  ABE85_12870: epoxide hydrolase [K21159]
